YL32 (AGStecher/OMM12-Resource): acetylene degradation
Organism: Enterocloster clostridioformis
22 reactions and 13 genes.

reaction | equation | compartment | EC | gene rule | PMID
rxn00225_c0: ATP:acetate phosphotransferase | ATP + Acetate <-> ADP + Acetylphosphate | cytosol | 2.7.2.1 | QQR00550_1 | -
rxn00173_c0: acetyl-CoA:phosphate acetyltransferase | Phosphate + Acetyl-CoA <-> CoA + Acetylphosphate | cytosol | 2.3.1.8 | QQR00549_1 | -
rxn00543_c0: Ethanol:NAD+ oxidoreductase | NAD + Ethanol <-> H+ + NADH + Acetaldehyde | cytosol | 1.1.1.1 | QQR03842_1 | -
rxn00171_c0: acetaldehyde:NAD+ oxidoreductase (CoA-acetylating) | NAD + CoA + Acetaldehyde <-> H+ + NADH + Acetyl-CoA | cytosol | 1.2.1.10 | QQQ99531_1 or QQR00571_1 or QQR04193_1 | -
rxn00763_c0: Glycerol:NAD+ oxidoreductase | NAD + Glycerol <-> H+ + NADH + D-Glyceraldehyde | cytosol | 1.1.1.1 | QQR02659_1 or QQR02731_1 or QQR02739_1 or QQR03842_1 | -
rxn00869_c0: butanal:NAD+ oxidoreductase (CoA-acylating) | NAD + CoA + Butanal <-> H+ + NADH + Butyryl-CoA | cytosol | 1.2.1.57 | QQQ99531_1 or QQR00571_1 or QQR03842_1 or QQR04193_1 | -
rxn01530_c0: Retinol:NAD+ oxidoreductase | NAD + Retinol <-> H+ + NADH + Retinal | cytosol | 1.1.1.1 | QQR03842_1 | -
rxn01710_c0: Propane-1,3-diol:NAD+ 1-oxidoreductase | H+ + NADH + Propanal <-> NAD + Optal | cytosol | 1.1.1.1 | QQQ99332_1 or QQR00277_1 or QQR02671_1 or QQR03842_1 | -
rxn01902_c0: Phenylethylalcohol:NAD+ oxidoreductase | NAD + 2-phenylethanol <-> H+ + NADH + alpha-Tolualdehyde | cytosol | 1.1.1.1 | QQR03842_1 | -
rxn02996_c0: 4-Hydroxyphenylethanol:NAD+ oxidoreductase | NAD + Tyrosol <-> H+ + NADH + 4-Hydroxyphenylacetaldehyde | cytosol | 1.1.1.1 | QQR03842_1 | -
rxn03282_c0: rxn03282 | NAD + 5beta-Cholestane-3alpha,7alpha,26-triol <-> H+ + NADH + 3alpha,7alpha-Dihydroxy-5beta-cholestan-26-al | cytosol | 1.1.1.1 | QQR03842_1 | -
rxn03333_c0: 3,4-Dihydroxyphenylethyleneglycol:NAD+ oxidoreductase | NAD + 3,4-Dihydroxyphenylethyleneglycol <-> H+ + NADH + 3,4-Dihydroxymandelaldehyde | cytosol | 1.1.1.1 | QQR03842_1 | -
rxn03681_c0: acetaldehyde hydro-lyase | H2O + Ethyne -> Acetaldehyde | cytosol | 4.2.1.112 | QQR02798_1 | -
rxn03955_c0: 3-Methylbutanol:NAD(P) oxidoreductase | NAD + Isoamyl alcohol <-> H+ + NADH + 3-Methylbutanal | cytosol | 1.1.1.1 | QQR03842_1 | -
rxn04726_c0: 1-hydroxymethylnaphthalene:NAD+ oxidoreductase | NAD + 1-Naphthalenemethanol <-> H+ + NADH + 1-Naphthaldehyde | cytosol | 1.1.1.1 | QQR03842_1 | -
rxn04736_c0: (2-naphthyl)methanol:NAD+ oxidoreductase | NAD + (2-Naphthyl)methanol <-> H+ + NADH + 2-Naphthaldehyde | cytosol | 1.1.1.1 | QQR03842_1 | -
rxn04908_c0: Trichloroethanol:NAD+ oxidoreductase | H+ + NADH + Chloral hydrate -> H2O + NAD + Trichloroethanol | cytosol | 1.1.1.1 | QQR03842_1 | -
rxn11809_c0: alcophosphamide:NAD+ oxidoreductase | H+ + NADH + Aldophosphamide <-> NAD + Alcophosphamide | cytosol | 1.1.1.1 | QQR03842_1 | -
rxn11834_c0: 2-phenyl-1,3-propanediol monocarbamate:NAD+ oxidoreductase | NAD + 2-Phenyl-1,3-propanediol monocarbamate <-> H+ + NADH + 3-Carbamoyl-2-phenylpropionaldehyde | cytosol | 1.1.1.1 | QQR03842_1 | -
rxn11838_c0: 4-hydroxy-5-phenyltetrahydro-1,3-oxazin-2-one:NAD+ oxidoreductase | NAD + 4-Hydroxy-5-phenyltetrahydro-1,3-oxazin-2-one <-> H+ + NADH + 5-Phenyl-1,3-oxazinane-2,4-dione | cytosol | 1.1.1.1 | QQR03842_1 | -
rxn14054_c0: trans-3-Chloro-2-propene-1-ol:NAD+ oxidoreductase | NAD + trans-3-Chloro-2-propene-1-ol <-> H+ + NADH + 3-Chloroallyl aldehyde | cytosol | 1.1.1.1 | QQR03842_1 | -
rxn14089_c0: cis-3-Chloro-2-propene-1-ol:NAD+ oxidoreductase | NAD + cis-3-Chloro-2-propene-1-ol <-> H+ + NADH + cis-3-Chloroallyl aldehyde | cytosol | 1.1.1.1 | QQR03842_1 | -

Genes: QQQ99531_1, QQR00571_1, QQR04193_1, QQR00549_1, QQR00550_1, QQR03842_1, QQR02659_1, QQR02731_1, QQR02739_1, QQQ99332_1, QQR00277_1, QQR02671_1, QQR02798_1